Minicystis-rosea (paromita98/RECONSTRUCTION-OF-GENOME-SCALE-METABOLIC-MODEL): serotonin and melatonin biosynthesis
Organism: Minicystis rosea
8 reactions and 3 genes.

1. L-Tryptophan decarboxy-lyase (rxn00484_c0), EC 4.1.1.28, 4.1.1.105
   H+ + L-Tryptophan -> CO2 + Tryptamine  (cytosol)
   Genes: NZ_CP016211_1_11373422_11374807 or NZ_CP016211_1_15368394_15369776

2. L-phenylalanine carboxy-lyase (phenylethylamine-forming) (rxn00497_c0), EC 4.1.1.28, 4.1.1.26, 4.1.1.27
   H+ + L-Phenylalanine -> CO2 + Phenethylamine  (cytosol)
   Genes: NZ_CP016211_1_11373422_11374807 or NZ_CP016211_1_15368394_15369776

3. L-tyrosine carboxy-lyase (tyramine-forming) (rxn00529_c0), EC 4.1.1.28, 4.1.1.25
   H+ + L-Tyrosine -> CO2 + Tyramine  (cytosol)
   Genes: NZ_CP016211_1_11373422_11374807 or NZ_CP016211_1_15368394_15369776

4. 3,4-Dihydroxy-L-phenylalanine carboxy-lyase (rxn01499_c0), EC 4.1.1.28, 4.1.1.25
   H+ + L-Dopa -> CO2 + Dopamine  (cytosol)
   Genes: NZ_CP016211_1_11373422_11374807 or NZ_CP016211_1_15368394_15369776

5. 5-Hydroxy-L-tryptophan decarboxy-lyase (rxn01948_c0), EC 4.1.1.28, 4.1.1.26, 4.1.1.27
   H+ + 5-Hydroxy-L-tryptophan -> CO2 + Serotonin  (cytosol)
   Genes: NZ_CP016211_1_11373422_11374807 or NZ_CP016211_1_15368394_15369776

6. S-Adenosyl-L-homocysteine:N-acetylserotonin O-methyltransferase (rxn02244_c0), EC 2.1.1.4
   S-Adenosyl-L-methionine + N-Acetylserotonin <-> H+ + S-Adenosyl-homocysteine + Melatonin  (cytosol)
   Genes: NZ_CP016211_1_9450259_9449081

7. S-Adenosyl-L-methionine:N-acetylserotonin O-methyltransferase (rxn03356_c0), EC 2.1.1.4
   S-Adenosyl-L-methionine + 5-Hydroxyindoleacetate <-> H+ + S-Adenosyl-homocysteine + 5-Methoxyindoleacetate  (cytosol)
   Genes: NZ_CP016211_1_9450259_9449081

8. 5-Hydroxykynurenamine decarboxy-lyase (rxn03360_c0), EC 4.1.1.28, 4.1.1.26, 4.1.1.27
   H+ + 5-Hydroxykynurenine -> CO2 + 5-Hydroxykynurenamine  (cytosol)
   Genes: NZ_CP016211_1_11373422_11374807 or NZ_CP016211_1_15368394_15369776

Genes: NZ_CP016211_1_11373422_11374807, NZ_CP016211_1_15368394_15369776, NZ_CP016211_1_9450259_9449081